Organism: Zea mays
Source: MapMan bin assignment (PLAZA 5.0)

Genes assigned to this bin (2):
- LOC100276971 (uncharacterized LOC100276971)
- Zm00001eb096700

MapMan bin: Lipid metabolism > sphingolipid biosynthesis > serine C-palmitoyltransferase complex > small regulatory subunit ssSPT
Identifier: 5.4.1.3
Parent bin: Lipid metabolism > sphingolipid biosynthesis > serine C-palmitoyltransferase complex
